Organism: Saccharum spontaneum
Source: WildsugarcaneCyc enzyme list, placed on PMN pathways by enzyme name (computationally predicted pathway/genome database)

Reactions in order:
1. (3S)-2,3-epoxy-2,3-dihydrosqualene => lupeol (EC 5.4.99.41)
   enzyme: lupeol synthase, encoded by SSPON.06G0030070-1C

Genes (1): SSPON.06G0030070-1C

Pathway name: lupeol biosynthesis

Identifier: PWY-112
Pathway class: Triterpenoid Biosynthesis
Evidence in the reference record: experimental
References: PMID 10930257, 9883589

Summary (from the reference record of this pathway):
General Information: Thousands of nonsteroidal triterpenes have been identified and, in spite of their elusive functions, the ubiquity of these compounds among higher plants implies that they are essential. Lupeol is a pentacyclic triterpene present in plants but not fungi and animals. Lupeol displays anti-inflammatory properties when administered to rats, yet, unlike other non-steroidal anti-inflammatory drugs, had no antinociceptive, anti-pyretic and ulcerogenic actions [PMID 11378285]. Lupeol was also reported to be involved in apoptosis [PMID 14719056]. Key Notes on the Enzymes: Lupeol is synthesized by oxidosqualene cyclases from oxidosqualene. These enzymes catalyze the cyclization, rearrangement and deprotonation of oxidosqualene to simultaneously form a variety of triterpene compounds in varying amounts. The first lupeol synthase identified from Arabidopsis thaliana was thus shown to catalyze the formation of -not only- lupeol but lupan-3β,20-diol, β-amyrin, germanicol, taraxasterol and Ψ-taraxasterol [PMID 10930257].
